A KEGG organism pathway
Organism: Serpentinimonas raichei (Prokaryotes > Bacteria > Betaproteobacteria > Serpentinimonas)
Derived from the reference map by orthology, which does not show that the pathway is active here.

## Reactions
- Palmitoyl-CoA => Hexadecanoic acid. Palmitoyl-CoA + H2O <=> CoA + Hexadecanoic acid (R01274, EC 3.1.2.2, 3.1.2.-). Catalysed by acyl-CoA thioesterase I: SRAA_0683; acyl-CoA thioesterase: SRAA_1871.
- Stearoyl-CoA => Oleoyl-CoA. Stearoyl-CoA + 2 Ferrocytochrome b5 + Oxygen + 2 H+ <=> Oleoyl-CoA + 2 Ferricytochrome b5 + 2 H2O (R02222, EC 1.14.19.1). Catalysed by stearoyl-CoA desaturase (Delta-9 desaturase): SRAA_0149.
- Palmitoyl-CoA => Palmitoleoyl-CoA. Palmitoyl-CoA + 2 Ferrocytochrome b5 + Oxygen + 2 H+ <=> Palmitoleoyl-CoA + 2 Ferricytochrome b5 + 2 H2O (R12173, EC 1.14.19.1). Catalysed by stearoyl-CoA desaturase (Delta-9 desaturase): SRAA_0149.

This pathway is Biosynthesis of unsaturated fatty acids - Serpentinimonas raichei.
KEGG pathway cbaa01040
Class: Metabolism > Lipid metabolism
